Pathway: Polyketide sugar unit biosynthesis - Acetivibrio clariflavus
KEGG pathway ccl00523
Organism: Acetivibrio clariflavus (Prokaryotes > Bacteria > Clostridia > Acetivibrio)
Projected from a reference pathway through KEGG orthologs, so not all of it need apply to this organism.
Class: Metabolism > Metabolism of terpenoids and polyketides

[dTDP-L-Rha biosynthesis, Glc-1P => dTDP-L-Rha (module M00793, complete in this genome)]
(1) D-Glucose 1-phosphate => dTDP-glucose. dTTP + D-Glucose 1-phosphate <=> Diphosphate + dTDP-glucose (R02328, EC 2.7.7.24). Catalysed by glucose-1-phosphate thymidylyltransferase: Clocl_2830.
(2) dTDP-glucose => dTDP-4-oxo-6-deoxy-D-glucose. dTDP-glucose <=> dTDP-4-oxo-6-deoxy-D-glucose + H2O (R06513, EC 4.2.1.46). Catalysed by dTDP-glucose 4,6-dehydratase: Clocl_1420, Clocl_4191.
(3) dTDP-4-oxo-6-deoxy-D-glucose <=> dTDP-4-dehydro-beta-L-rhamnose (R06514, EC 5.1.3.13). Catalysed by dTDP-4-dehydrorhamnose 3,5-epimerase: Clocl_2832.
(4) dTDP-4-dehydro-beta-L-rhamnose => dTDP-L-rhamnose. dTDP-L-rhamnose + NADP+ <=> dTDP-4-dehydro-beta-L-rhamnose + NADPH + H+ (R02777, EC 1.1.1.133). Catalysed by dTDP-4-dehydrorhamnose reductase: Clocl_2831.

[Further reactions]
dTDP-6-deoxy-beta-L-talose <=> dTDP-L-rhamnose (R10279, EC 5.1.3.25). Catalysed by dTDP-L-rhamnose 4-epimerase: Clocl_4196.

[Modules complete in this genome]
dTDP-L-Rha biosynthesis, Glc-1P => dTDP-L-Rha (M00793)
